5,6,7,8-tetrahydromethanopterin biosynthesis in Saccharolobus solfataricus P2

Class: Cofactor biosynthesis. Proteins placed by automatic annotation (unreviewed entries).

Member: beta-ribofuranosylphenol 5'-phosphate synthase (EC 2.4.2.54). Genes: SSO0370 (Q980E3)
  5-phospho-alpha-D-ribose 1-diphosphate + 4-hydroxybenzoate + H(+) = 4-(beta-D-ribofuranosyl)phenol 5'-phosphate + CO2 + diphosphate [RHEA:48556]
